Tetrahydromonapterin Biosynthesis (SMP0470733)

Organism: Bacteroides sp. D20
Category: Metabolite Pathway / Metabolic
Propagated by homology from SMP0002057

Description
This pathway demonstrates the biosynthesis of tetrahydromonapterin in E.coli. However, it is still unclear about biological role of tetrahydromonapterin. GTP cyclohydrolase 1 generates formic acid and 7,8-dihydroneopterin 3'-triphosphate with cofactor GTP and water. 7,8-dihydroneopterin 3'-triphosphate is converted to dihydromonapterin-triphosphate by d-erythro-7,8-dihydroneopterin triphosphate epimerase (folX). Later, dihydromonapterin-triphosphate is hydroxylated to dihydromethysticin, and eventually form tetrahydromonapterin via dihydromonapterin reductase (folM) with cofactor NADPH.

Genes in the diagram
folE, HMPREF0969_03088, HMPREF0969_02964

Compounds and other labels in the diagram
7,8-dihydroneopterin 3'-triphosphate; Dihydromethysticin; Dihydromonapterin-triphosphate; Formic acid; Guanosine triphosphate; Hydrogen Ion; NADP; NADPH; Phosphate; Tetrahydromonapterin; Water